Cell Envelope Biosynthesis in Chelonobacter oris 1662
Subsystem of EMBL GEMs Chelonobacter oris 1662, a genome-scale metabolic model of Chelonobacter oris 1662. It holds 120 reactions and 42 genes.
The model file names no subsystems; reactions are grouped by the subsystem or pathway that their identifiers have in BiGG, VMH, KEGG or MetaCyc, so a group may be only a fragment of its pathway.

reaction | equation | compartment | EC | gene rule | PMID
3OAR40: 3-oxoacyl-[acyl-carrier-protein] reductase (n-C4:0) | Acetoacetyl-ACP + H+ + NADPH <-> (3R)-3-Hydroxyacyl-[acyl-carrier protein] + NADP+ | cytosol | 1.1.1.100 | WP_034616152.1 or WP_034617390.1 | -
3HAD40: 3-hydroxyacyl-[acyl-carrier-protein] dehydratase (n-C4:0) | (3R)-3-Hydroxyacyl-[acyl-carrier protein] -> But-2-enoyl-[acyl-carrier protein] + H2O | cytosol | 4.2.1.58 | WP_034612458.1 or WP_034613430.1 | -
EAR40x: Enoyl-[acyl-carrier-protein] reductase (NADH) (n-C4:0) | But-2-enoyl-[acyl-carrier protein] + H+ + NADH -> Butyryl-ACP (n-C4:0ACP) + NAD+ | cytosol | 2.3.1.- | WP_034613888.1 or WP_052122445.1 | -
3OAS60: 3-oxoacyl-[acyl-carrier-protein] synthase (n-C6:0) | Butyryl-ACP (n-C4:0ACP) + H+ + Malonyl-[acyl-carrier protein] -> 3-Oxohexanoyl-[acyl-carrier protein] + Acyl carrier protein + CO2 | cytosol | 2.3.1.86 | WP_034612904.1 or WP_034617384.1 | -
3OAR60: 3-oxoacyl-[acyl-carrier-protein] reductase (n-C6:0) | 3-Oxohexanoyl-[acyl-carrier protein] + H+ + NADPH <-> (R)-3-Hydroxyhexanoyl-[acyl-carrier protein] + NADP+ | cytosol | 2.3.1.86 | WP_034616152.1 or WP_034617390.1 | -
3HAD60: 3-hydroxyacyl-[acyl-carrier-protein] dehydratase (n-C6:0) | (R)-3-Hydroxyhexanoyl-[acyl-carrier protein] -> H2O + Trans-Hex-2-enoyl-[acyl-carrier protein] | cytosol | 4.2.1.59 | WP_034612458.1 or WP_034613430.1 | -
EAR60x: Enoyl-[acyl-carrier-protein] reductase (NADH) (n-C6:0) | H+ + NADH + Trans-Hex-2-enoyl-[acyl-carrier protein] -> Hexanoyl-ACP (n-C6:0ACP) + NAD+ | cytosol | 2.3.1.- | WP_034613888.1 or WP_052122445.1 | -
3OAS80: 3-oxoacyl-[acyl-carrier-protein] synthase (n-C8:0) | H+ + Hexanoyl-ACP (n-C6:0ACP) + Malonyl-[acyl-carrier protein] -> 3-Oxooctanoyl-[acyl-carrier protein] + Acyl carrier protein + CO2 | cytosol | 2.3.1.86 | WP_034612904.1 or WP_034617384.1 | -
3OAR80: 3-oxoacyl-[acyl-carrier-protein] reductase (n-C8:0) | 3-Oxooctanoyl-[acyl-carrier protein] + H+ + NADPH <-> (R)-3-Hydroxyoctanoyl-[acyl-carrier protein] + NADP+ | cytosol | 2.3.1.86 | WP_034616152.1 or WP_034617390.1 | -
3HAD80: 3-hydroxyacyl-[acyl-carrier-protein] dehydratase (n-C8:0) | (R)-3-Hydroxyoctanoyl-[acyl-carrier protein] -> H2O + Trans-Oct-2-enoyl-[acyl-carrier protein] | cytosol | 4.2.1.59 | WP_034612458.1 or WP_034613430.1 | -
EAR80x: Enoyl-[acyl-carrier-protein] reductase (NADH) (n-C8:0) | H+ + NADH + Trans-Oct-2-enoyl-[acyl-carrier protein] -> NAD+ + Octanoyl-ACP (n-C8:0ACP) | cytosol | 2.3.1.- | WP_034613888.1 or WP_052122445.1 | -
3OAS100: 3-oxoacyl-[acyl-carrier-protein] synthase (n-C10:0) | H+ + Malonyl-[acyl-carrier protein] + Octanoyl-ACP (n-C8:0ACP) -> 3-Oxodecanoyl-[acyl-carrier protein] + Acyl carrier protein + CO2 | cytosol | 2.3.1.86 | WP_034612904.1 or WP_034617384.1 | -
3OAR100: 3-oxoacyl-[acyl-carrier-protein] reductase (n-C10:0) | 3-Oxodecanoyl-[acyl-carrier protein] + H+ + NADPH <-> (R)-3-Hydroxydecanoyl-[acyl-carrier protein] + NADP+ | cytosol | 2.3.1.86 | WP_034616152.1 or WP_034617390.1 | -
3HAD100: 3-hydroxyacyl-[acyl-carrier-protein] dehydratase (n-C10:0) | (R)-3-Hydroxydecanoyl-[acyl-carrier protein] -> H2O + Trans-Dec-2-enoyl-[acyl-carrier protein] | cytosol | 4.2.1.59 | WP_034612458.1 or WP_034613430.1 | -
EAR100x: Enoyl-[acyl-carrier-protein] reductase (NADH) (n-C10:0) | H+ + NADH + Trans-Dec-2-enoyl-[acyl-carrier protein] -> Decanoyl-ACP (n-C10:0ACP) + NAD+ | cytosol | 2.3.1.- | WP_034613888.1 or WP_052122445.1 | -
3OAS120: 3-oxoacyl-[acyl-carrier-protein] synthase (n-C12:0) | Decanoyl-ACP (n-C10:0ACP) + H+ + Malonyl-[acyl-carrier protein] -> 3-Oxododecanoyl-[acyl-carrier protein] + Acyl carrier protein + CO2 | cytosol | 2.3.1.86 | WP_034612904.1 or WP_034617384.1 | -
3OAR120: 3-oxoacyl-[acyl-carrier-protein] reductase (n-C12:0) | 3-Oxododecanoyl-[acyl-carrier protein] + H+ + NADPH <-> (R)-3-Hydroxydodecanoyl-[acyl-carrier protein] + NADP+ | cytosol | 2.3.1.86 | WP_034616152.1 or WP_034617390.1 | -
3HAD120: 3-hydroxyacyl-[acyl-carrier-protein] dehydratase (n-C12:0) | (R)-3-Hydroxydodecanoyl-[acyl-carrier protein] -> H2O + Trans-Dodec-2-enoyl-[acyl-carrier protein] | cytosol | 4.2.1.59 | WP_034612458.1 or WP_034613430.1 | -
EAR120x: Enoyl-[acyl-carrier-protein] reductase (NADH) (n-C12:0) | H+ + NADH + Trans-Dodec-2-enoyl-[acyl-carrier protein] -> Dodecanoyl-ACP (n-C12:0ACP) + NAD+ | cytosol | 2.3.1.- | WP_034613888.1 or WP_052122445.1 | -
3OAS140: 3-oxoacyl-[acyl-carrier-protein] synthase (n-C14:0) | Dodecanoyl-ACP (n-C12:0ACP) + H+ + Malonyl-[acyl-carrier protein] -> 3-Oxotetradecanoyl-[acyl-carrier protein] + Acyl carrier protein + CO2 | cytosol | 2.3.1.86 | WP_034612904.1 or WP_034617384.1 | -
3OAR140: 3-oxoacyl-[acyl-carrier-protein] reductase (n-C14:0) | 3-Oxotetradecanoyl-[acyl-carrier protein] + H+ + NADPH <-> (R)-3-Hydroxytetradecanoyl-[acyl-carrier protein] + NADP+ | cytosol | 2.3.1.86 | WP_034616152.1 or WP_034617390.1 | -
3HAD140: 3-hydroxyacyl-[acyl-carrier-protein] dehydratase (n-C14:0) | (R)-3-Hydroxytetradecanoyl-[acyl-carrier protein] -> H2O + Trans-Tetradec-2-enoyl-[acyl-carrier protein] | cytosol | 4.2.1.59 | WP_034612458.1 or WP_034613430.1 | -
EAR140x: Enoyl-[acyl-carrier-protein] reductase (NADH) (n-C14:0) | H+ + NADH + Trans-Tetradec-2-enoyl-[acyl-carrier protein] -> Myristoyl-ACP (n-C14:0ACP) + NAD+ | cytosol | 2.3.1.- | WP_034613888.1 or WP_052122445.1 | -
3OAS160: 3-oxoacyl-[acyl-carrier-protein] synthase (n-C16:0) | H+ + Malonyl-[acyl-carrier protein] + Myristoyl-ACP (n-C14:0ACP) -> 3-Oxohexadecanoyl-[acyl-carrier protein] + Acyl carrier protein + CO2 | cytosol | 2.3.1.86 | WP_034612904.1 or WP_034617384.1 | -
3OAR160: 3-oxoacyl-[acyl-carrier-protein] reductase (n-C16:0) | 3-Oxohexadecanoyl-[acyl-carrier protein] + H+ + NADPH <-> R-3-hydroxypalmitoyl-[acyl-carrier protein] + NADP+ | cytosol | 2.3.1.86 | WP_034616152.1 or WP_034617390.1 | -
3HAD160: 3-hydroxyacyl-[acyl-carrier-protein] dehydratase (n-C16:0) | R-3-hydroxypalmitoyl-[acyl-carrier protein] -> H2O + Trans-Hexadec-2-enoyl-[acyl-carrier protein] | cytosol | 4.2.1.59 | WP_034612458.1 or WP_034613430.1 | -
EAR160x: Enoyl-[acyl-carrier-protein] reductase (NADH) (n-C16:0) | H+ + NADH + Trans-Hexadec-2-enoyl-[acyl-carrier protein] -> NAD+ + Palmitoyl-ACP (n-C16:0ACP) | cytosol | 1.3.1.9 | WP_034613888.1 or WP_052122445.1 | -
3OAS180: 3-oxoacyl-[acyl-carrier-protein] synthase (n-C18:0) | H+ + Malonyl-[acyl-carrier protein] + Palmitoyl-ACP (n-C16:0ACP) -> 3-Oxooctadecanoyl-[acyl-carrier protein] + Acyl carrier protein + CO2 | cytosol | 2.3.1.41 | WP_034612904.1 or WP_034617384.1 | -
3OAR180: 3-oxoacyl-[acyl-carrier-protein] reductase (n-C18:0) | 3-Oxooctadecanoyl-[acyl-carrier protein] + H+ + NADPH <-> (R)-3-Hydroxyoctadecanoyl-[acyl-carrier protein] + NADP+ | cytosol | 1.1.1.100 | WP_034616152.1 or WP_034617390.1 | -
3HAD180: 3-hydroxyacyl-[acyl-carrier-protein] dehydratase (n-C18:0) | (R)-3-Hydroxyoctadecanoyl-[acyl-carrier protein] -> H2O + Trans-octadec-2-enoyl-[acyl-carrier protein] | cytosol | 4.2.1.61 | WP_034612458.1 or WP_034613430.1 | -
EAR180x: Enoyl-[acyl-carrier-protein] reductase (NADH) (n-C18:0) | H+ + NADH + Trans-octadec-2-enoyl-[acyl-carrier protein] -> NAD+ + Octadecanoyl-ACP (n-C18:0ACP) | cytosol | 1.3.1.9 | WP_034613888.1 or WP_052122445.1 | -
EAR180y: Enoyl-[acyl-carrier-protein] reductase (NADPH) (n-C18:0) | H+ + NADPH + Trans-octadec-2-enoyl-[acyl-carrier protein] -> NADP+ + Octadecanoyl-ACP (n-C18:0ACP) | cytosol | 1.3.1.10 | WP_034613888.1 | -
AACPS2: Acyl-[acyl-carrier-protein] synthetase  (n-C14:1) | Acyl carrier protein + ATP + Tetradecenoate (n-C14:1) -> AMP + Diphosphate + Cis-tetradec-7-enoyl-[acyl-carrier protein] (n-C14:1) | cytosol | 6.2.1.20 | - | -
3OAS161: 3-oxoacyl-[acyl-carrier-protein] synthase (n-C16:1) | H+ + Malonyl-[acyl-carrier protein] + Cis-tetradec-7-enoyl-[acyl-carrier protein] (n-C14:1) -> 3-oxo-cis-palm-9-eoyl-[acyl-carrier protein] + Acyl carrier protein + CO2 | cytosol | 2.3.1.41 | WP_034612904.1 | -
3OAR161: 3-oxoacyl-[acyl-carrier-protein] reductase (n-C16:1) | 3-oxo-cis-palm-9-eoyl-[acyl-carrier protein] + H+ + NADPH -> (R)-3-hydroxy-cis-palm-9-eoyl-[acyl-carrier protein] + NADP+ | cytosol | 1.1.1.100 | WP_034616152.1 or WP_034617390.1 | -
3HAD161: 3-hydroxyacyl-[acyl-carrier-protein] dehydratase (n-C16:1) | (R)-3-hydroxy-cis-palm-9-eoyl-[acyl-carrier protein] -> H2O + Trans-3-cis-9-palmitoleoyl-[acyl-carrier protein] | cytosol | 4.2.1.61 | WP_034612458.1 or WP_034613430.1 | -
EAR161x: Enoyl-[acyl-carrier-protein] reductase (NADH) (n-C16:1) | H+ + NADH + Trans-3-cis-9-palmitoleoyl-[acyl-carrier protein] -> Cis-hexadec-9-enoyl-[acyl-carrier protein] (n-C16:1) + NAD+ | cytosol | 1.3.1.9 | WP_034613888.1 or WP_052122445.1 | -
3OAS181: 3-oxoacyl-[acyl-carrier-protein] synthase (n-C18:1) | H+ + Cis-hexadec-9-enoyl-[acyl-carrier protein] (n-C16:1) + Malonyl-[acyl-carrier protein] -> 3-oxo-cis-vacc-11-enoyl-[acyl-carrier protein] + Acyl carrier protein + CO2 | cytosol | 2.3.1.179 | WP_034617384.1 | -
3OAR181: 3-oxoacyl-[acyl-carrier-protein] reductase (n-C18:1) | 3-oxo-cis-vacc-11-enoyl-[acyl-carrier protein] + H+ + NADPH -> (R)-3-hydroxy-cis-vacc-11-enoyl-[acyl-carrier protein] + NADP+ | cytosol | 1.1.1.100 | WP_034616152.1 or WP_034617390.1 | -
3HAD181: 3-hydroxyacyl-[acyl-carrier-protein] dehydratase (n-C18:1) | (R)-3-hydroxy-cis-vacc-11-enoyl-[acyl-carrier protein] -> H2O + Trans-3-cis-11-vacceoyl-[acyl-carrier protein] | cytosol | 4.2.1.61 | WP_034612458.1 or WP_034613430.1 | -
EAR181x: Enoyl-[acyl-carrier-protein] reductase (NADH) (n-C18:1) | H+ + NADH + Trans-3-cis-11-vacceoyl-[acyl-carrier protein] -> NAD+ + Cis-octadec-11-enoyl-[acyl-carrier protein] (n-C18:1) | cytosol | 1.3.1.9 | WP_034613888.1 or WP_052122445.1 | -
EAR181y: Enoyl-[acyl-carrier-protein] reductase (NADPH) (n-C18:1) | H+ + NADPH + Trans-3-cis-11-vacceoyl-[acyl-carrier protein] -> NADP+ + Cis-octadec-11-enoyl-[acyl-carrier protein] (n-C18:1) | cytosol | 1.3.1.10 | WP_034613888.1 | -
AACPS3: Acyl-[acyl-carrier-protein] synthetase  (n-C16:0) | Acyl carrier protein + ATP + Hexadecanoate (n-C16:0) -> AMP + Palmitoyl-ACP (n-C16:0ACP) + Diphosphate | cytosol | 6.2.1.20 | - | -
AACPS4: Acyl-[acyl-carrier-protein] synthetase  (n-C16:1) | Acyl carrier protein + ATP + Hexadecenoate (n-C16:1) -> AMP + Cis-hexadec-9-enoyl-[acyl-carrier protein] (n-C16:1) + Diphosphate | cytosol | - | - | -
AACPS5: Acyl-[acyl-carrier-protein] synthetase  (n-C18:1) | Acyl carrier protein + ATP + Octadecenoate (n-C18:1) -> AMP + Cis-octadec-11-enoyl-[acyl-carrier protein] (n-C18:1) + Diphosphate | cytosol | - | - | -
AACPS7: Acyl-[acyl-carrier-protein] synthetase  (n-C12:0) | Acyl carrier protein + ATP + Dodecanoate (n-C12:0) -> AMP + Dodecanoyl-ACP (n-C12:0ACP) + Diphosphate | cytosol | 6.2.1. | - | -
AACPS8: Acyl-[acyl-carrier-protein] synthetase  (n-C10:0) | Acyl carrier protein + ATP + Decanoate (n-C10:0) -> AMP + Decanoyl-ACP (n-C10:0ACP) + Diphosphate | cytosol | 6.2.1.20 | - | -
EAR161y: Enoyl-[acyl-carrier-protein] reductase (NADPH) (n-C16:1) | H+ + NADPH + Trans-3-cis-9-palmitoleoyl-[acyl-carrier protein] -> Cis-hexadec-9-enoyl-[acyl-carrier protein] (n-C16:1) + NADP+ | cytosol | 1.3.1.10 | WP_034613888.1 | -
EAR160y: Enoyl-[acyl-carrier-protein] reductase (NADPH) (n-C16:0) | H+ + NADPH + Trans-Hexadec-2-enoyl-[acyl-carrier protein] -> NADP+ + Palmitoyl-ACP (n-C16:0ACP) | cytosol | 1.3.1.10 | WP_034613888.1 | -
EAR140y: Enoyl-[acyl-carrier-protein] reductase (NADPH) (n-C14:0) | H+ + NADPH + Trans-Tetradec-2-enoyl-[acyl-carrier protein] -> Myristoyl-ACP (n-C14:0ACP) + NADP+ | cytosol | 2.3.1.86 | WP_034613888.1 | -
EAR120y: Enoyl-[acyl-carrier-protein] reductase (NADPH) (n-C12:0) | H+ + NADPH + Trans-Dodec-2-enoyl-[acyl-carrier protein] -> Dodecanoyl-ACP (n-C12:0ACP) + NADP+ | cytosol | 2.3.1.86 | WP_034613888.1 | -
EAR100y: Enoyl-[acyl-carrier-protein] reductase (NADPH) (n-C10:0) | H+ + NADPH + Trans-Dec-2-enoyl-[acyl-carrier protein] -> Decanoyl-ACP (n-C10:0ACP) + NADP+ | cytosol | 2.3.1.86 | WP_034613888.1 | -
T2DECAI: Trans-2-decenoyl-ACP isomerase | Trans-Dec-2-enoyl-[acyl-carrier protein] <-> Cis-dec-3-enoyl-[acyl-carrier protein] (n-C10:1) | cytosol | - | WP_034613430.1 | -
3OAS121: 3-oxoacyl-[acyl-carrier-protein] synthase (n-C12:1) | Cis-dec-3-enoyl-[acyl-carrier protein] (n-C10:1) + H+ + Malonyl-[acyl-carrier protein] -> 3-oxo-cis-dodec-5-enoyl-[acyl-carrier protein] + Acyl carrier protein + CO2 | cytosol | 2.3.1.41 | WP_034612904.1 | -
3OAR121: 3-oxoacyl-[acyl-carrier-protein] reductase (n-C12:1) | 3-oxo-cis-dodec-5-enoyl-[acyl-carrier protein] + H+ + NADPH -> (R)-3-hydroxy-cis-dodec-5-enoyl-[acyl-carrier protein] + NADP+ | cytosol | 1.1.1.100 | WP_034616152.1 or WP_034617390.1 | -
3HAD121: 3-hydroxyacyl-[acyl-carrier-protein] dehydratase (n-C12:1) | (R)-3-hydroxy-cis-dodec-5-enoyl-[acyl-carrier protein] -> H2O + Trans-3-cis-5-dodecenoyl-[acyl-carrier protein] | cytosol | 4.2.1.61 | WP_034612458.1 or WP_034613430.1 | -
EAR121x: Enoyl-[acyl-carrier-protein] reductase (NADH) (n-C12:1) | H+ + NADH + Trans-3-cis-5-dodecenoyl-[acyl-carrier protein] -> Cis-dodec-5-enoyl-[acyl-carrier protein] (n-C12:1) + NAD+ | cytosol | 1.3.1.9 | WP_034613888.1 or WP_052122445.1 | -
3OAS141: 3-oxoacyl-[acyl-carrier-protein] synthase (n-C14:1) | Cis-dodec-5-enoyl-[acyl-carrier protein] (n-C12:1) + H+ + Malonyl-[acyl-carrier protein] -> 3-oxo-cis-myristol-7-eoyl-[acyl-carrier protein] + Acyl carrier protein + CO2 | cytosol | 2.3.1.41 | WP_034612904.1 | -
3OAR141: 3-oxoacyl-[acyl-carrier-protein] reductase (n-C14:1) | 3-oxo-cis-myristol-7-eoyl-[acyl-carrier protein] + H+ + NADPH -> (R)-3-hydroxy-cis-myristol-7-eoyl-[acyl-carrier protein] + NADP+ | cytosol | 1.1.1.100 | WP_034616152.1 or WP_034617390.1 | -
3HAD141: 3-hydroxyacyl-[acyl-carrier-protein] dehydratase (n-C14:1) | (R)-3-hydroxy-cis-myristol-7-eoyl-[acyl-carrier protein] -> H2O + Trans-3-cis-7-myristoleoyl-[acyl-carrier protein] | cytosol | 4.2.1.61 | WP_034612458.1 or WP_034613430.1 | -
EAR141x: Enoyl-[acyl-carrier-protein] reductase (NADH) (n-C14:1) | H+ + NADH + Trans-3-cis-7-myristoleoyl-[acyl-carrier protein] -> NAD+ + Cis-tetradec-7-enoyl-[acyl-carrier protein] (n-C14:1) | cytosol | 1.3.1.9 | WP_034613888.1 or WP_052122445.1 | -
EAR141y: Enoyl-[acyl-carrier-protein] reductase (NADPH) (n-C14:1) | H+ + NADPH + Trans-3-cis-7-myristoleoyl-[acyl-carrier protein] -> NADP+ + Cis-tetradec-7-enoyl-[acyl-carrier protein] (n-C14:1) | cytosol | 1.3.1.10 | WP_034613888.1 | -
EAR121y: Enoyl-[acyl-carrier-protein] reductase (NADPH) (n-C12:1) | H+ + NADPH + Trans-3-cis-5-dodecenoyl-[acyl-carrier protein] -> Cis-dodec-5-enoyl-[acyl-carrier protein] (n-C12:1) + NADP+ | cytosol | 1.3.1.10 | WP_034613888.1 | -
EAR80y: Enoyl-[acyl-carrier-protein] reductase (NADPH) (n-C8:0) | H+ + NADPH + Trans-Oct-2-enoyl-[acyl-carrier protein] -> NADP+ + Octanoyl-ACP (n-C8:0ACP) | cytosol | 2.3.1.86 | WP_034613888.1 | -
EAR60y: Enoyl-[acyl-carrier-protein] reductase (NADPH) (n-C6:0) | H+ + NADPH + Trans-Hex-2-enoyl-[acyl-carrier protein] -> Hexanoyl-ACP (n-C6:0ACP) + NADP+ | cytosol | 2.3.1.86 | WP_034613888.1 | -
EAR40y: Enoyl-[acyl-carrier-protein] reductase (NADPH) (n-C4:0) | But-2-enoyl-[acyl-carrier protein] + H+ + NADPH -> Butyryl-ACP (n-C4:0ACP) + NADP+ | cytosol | 2.3.1.86 | WP_034613888.1 | -
ALAALAr: D-alanine-D-alanine ligase (reversible) | 2 D-Alanine + ATP <-> ADP + D-Alanyl-D-alanine + H+ + Phosphate | cytosol | 6.3.2.4 | WP_084589919.1 | -
UGMDDS: UDP-N-acetylmuramoyl-L-alanyl-D-glutamyl-meso-2,6-diaminopimeloyl-D-alanyl-D-alanine synthetase | D-Alanyl-D-alanine + ATP + UDP-N-acetylmuramoyl-L-alanyl-D-gamma-glutamyl-meso-2,6-diaminopimelate -> ADP + H+ + Phosphate + UDP-N-acetylmuramoyl-L-alanyl-D-glutamyl-meso-2,6-diaminopimeloyl-D-alanyl-D-alanine | cytosol | 6.3.2.10 | WP_034617084.1 or WP_052122453.1 | -
PAPPT3: Phospho-N-acetylmuramoyl-pentapeptide-transferase (meso-2,6-diaminopimelate) | Undecaprenyl phosphate + UDP-N-acetylmuramoyl-L-alanyl-D-glutamyl-meso-2,6-diaminopimeloyl-D-alanyl-D-alanine -> Undecaprenyl-diphospho-N-acetylmuramoyl-L-alanyl-D-glutamyl-meso-2,6-diaminopimeloyl-D-alanyl-D-alanine + UMP | cytosol | 2.7.8.13 | WP_034617081.1 | -
UAGPT3: UDP-N-acetylglucosamine-N-acetylmuramyl-(pentapeptide)pyrophosphoryl-undecaprenol N-acetylglucosamine transferase | UDP-N-acetyl-D-glucosamine + Undecaprenyl-diphospho-N-acetylmuramoyl-L-alanyl-D-glutamyl-meso-2,6-diaminopimeloyl-D-alanyl-D-alanine -> H+ + Undecaprenyl-diphospho-N-acetylmuramoyl-(N-acetylglucosamine)-L-ala-D-glu-meso-2,6-diaminopimeloyl-D-ala-D-ala + UDP | cytosol | 2.4.1.227 | WP_034617072.1 | -
ETHAAL: Ethanolamine ammonia-lyase | Ethanolamine -> Acetaldehyde + Ammonium | cytosol | 4.3.1.7 | - | -
FACOAL100t2pp: Fatty-acid-CoA ligase (decanoate transport via vectoral Co-A coupling) | ATP [cytosol] + CoA [cytosol] + Decanoate (n-C10:0) [periplasm] + H+ [periplasm] -> AMP [cytosol] + Decanoyl-CoA (n-C10:0CoA) [cytosol] + H+ [cytosol] + Diphosphate [cytosol] | several | - | WP_034612600.1 | -
FACOAE100: Fatty-acid-CoA thioesterase (decanoate) | Decanoyl-CoA (n-C10:0CoA) + H2O -> CoA + Decanoate (n-C10:0) + H+ | cytosol | 3.1.2.2 | WP_034612781.1 | -
FACOAL120t2pp: Fatty-acid-CoA ligase (dodecanoate transport via vectoral Co-A coupling) | ATP [cytosol] + CoA [cytosol] + Dodecanoate (n-C12:0) [periplasm] + H+ [periplasm] -> AMP [cytosol] + Dodecanoyl-CoA (n-C12:0CoA) [cytosol] + H+ [cytosol] + Diphosphate [cytosol] | several | - | WP_034612600.1 | -
FACOAE120: Fatty-acid-CoA thioesterase (dodecanoate) | Dodecanoyl-CoA (n-C12:0CoA) + H2O -> CoA + Dodecanoate (n-C12:0) + H+ | cytosol | 3.1.2.2 | WP_034612781.1 | -
FACOAL140t2pp: Fatty-acid-CoA ligase (tetradecanoate transport via vectoral Co-A coupling) | ATP [cytosol] + CoA [cytosol] + H+ [periplasm] + Tetradecanoate (n-C14:0) [periplasm] -> AMP [cytosol] + H+ [cytosol] + Diphosphate [cytosol] + Tetradecanoyl-CoA (n-C14:0CoA) [cytosol] | several | - | WP_034612600.1 | -
FACOAE140: Fatty-acid-CoA thioesterase (tetradecanoate) | H2O + Tetradecanoyl-CoA (n-C14:0CoA) -> CoA + H+ + Tetradecanoate (n-C14:0) | cytosol | 3.1.2.2 | WP_034612781.1 or WP_034615830.1 | -
FACOAL141t2pp: Fatty-acid-CoA ligase (tetradecenoate transport via vectoral Co-A coupling) | ATP [cytosol] + CoA [cytosol] + H+ [periplasm] + Tetradecenoate (n-C14:1) [periplasm] -> AMP [cytosol] + H+ [cytosol] + Diphosphate [cytosol] + Tetradecenoyl-CoA (n-C14:1CoA) [cytosol] | several | - | WP_034612600.1 | -
FACOAE141: Fatty-acid-CoA thioesterase (tetradecenoate) | H2O + Tetradecenoyl-CoA (n-C14:1CoA) -> CoA + H+ + Tetradecenoate (n-C14:1) | cytosol | - | WP_034612781.1 | -
FACOAL160t2pp: Fatty-acid-CoA ligase (hexadecanoate transport via vectoral Co-A coupling) | ATP [cytosol] + CoA [cytosol] + H+ [periplasm] + Hexadecanoate (n-C16:0) [periplasm] -> AMP [cytosol] + H+ [cytosol] + Palmitoyl-CoA (n-C16:0CoA) [cytosol] + Diphosphate [cytosol] | several | - | WP_034612600.1 | -
FACOAE160: Fatty-acid-CoA thioesterase (hexadecanoate) | H2O + Palmitoyl-CoA (n-C16:0CoA) -> CoA + H+ + Hexadecanoate (n-C16:0) | cytosol | 3.1.2.22 | WP_034612781.1 or WP_034615830.1 | -
FACOAL161t2pp: Fatty-acid-CoA ligase (hexadecenoate transport via vectoral Co-A coupling) | ATP [cytosol] + CoA [cytosol] + H+ [periplasm] + Hexadecenoate (n-C16:1) [periplasm] -> AMP [cytosol] + H+ [cytosol] + Hexadecenoyl-CoA (n-C16:1CoA) [cytosol] + Diphosphate [cytosol] | several | - | WP_034612600.1 | -
FACOAE161: Fatty-acid-CoA thioesterase (hexadecenoate) | H2O + Hexadecenoyl-CoA (n-C16:1CoA) -> CoA + H+ + Hexadecenoate (n-C16:1) | cytosol | - | WP_034612781.1 or WP_034615830.1 | -
FACOAL180t2pp: Fatty-acid-CoA ligase (octadecanoate transport via vectoral Co-A coupling) | ATP [cytosol] + CoA [cytosol] + H+ [periplasm] + Octadecanoate (n-C18:0) [periplasm] -> AMP [cytosol] + H+ [cytosol] + Diphosphate [cytosol] + Stearoyl-CoA (n-C18:0CoA) [cytosol] | several | - | WP_034612600.1 | -
FACOAE180: Fatty-acid-CoA thioesterase (octadecanoate) | H2O + Stearoyl-CoA (n-C18:0CoA) -> CoA + H+ + Octadecanoate (n-C18:0) | cytosol | 3.1.2.2 | WP_034612781.1 | -
FACOAL181t2pp: Fatty-acid-CoA ligase (octadecenoate transport via vectoral Co-A coupling) | ATP [cytosol] + CoA [cytosol] + H+ [periplasm] + Octadecenoate (n-C18:1) [periplasm] -> AMP [cytosol] + H+ [cytosol] + Octadecenoyl-CoA (n-C18:1CoA) [cytosol] + Diphosphate [cytosol] | several | - | WP_034612600.1 | -
FACOAE181: Fatty-acid-CoA thioesterase (octadecenoate) | H2O + Octadecenoyl-CoA (n-C18:1CoA) -> CoA + H+ + Octadecenoate (n-C18:1) | cytosol | - | WP_034612781.1 | -
FACOAL60t2pp: Fatty-acid-CoA ligase (hexanoate transport via vectoral Co-A coupling) | ATP [cytosol] + CoA [cytosol] + H+ [periplasm] + Hexanoate (n-C6:0) [periplasm] -> AMP [cytosol] + H+ [cytosol] + Hexanoyl-CoA (n-C6:0CoA) [cytosol] + Diphosphate [cytosol] | several | - | WP_034612600.1 | -
FACOAE60: Fatty-acid-CoA thioesterase (hexanoate) | H2O + Hexanoyl-CoA (n-C6:0CoA) -> CoA + H+ + Hexanoate (n-C6:0) | cytosol | - | WP_034612781.1 | -
FACOAL80t2pp: Fatty-acid-CoA ligase (octanoate transport via vectoral Co-A coupling) | ATP [cytosol] + CoA [cytosol] + H+ [periplasm] + Octanoate (n-C8:0) [periplasm] -> AMP [cytosol] + H+ [cytosol] + Octanoyl-CoA (n-C8:0CoA) [cytosol] + Diphosphate [cytosol] | several | - | WP_034612600.1 | -
FACOAE80: Fatty-acid-CoA thioesterase (octanoate) | H2O + Octanoyl-CoA (n-C8:0CoA) -> CoA + H+ + Octanoate (n-C8:0) | cytosol | - | WP_034612781.1 | -
G1PACT: Glucosamine-1-phosphate N-acetyltransferase | Acetyl-CoA + D-Glucosamine 1-phosphate -> N-Acetyl-D-glucosamine 1-phosphate + CoA + H+ | cytosol | 2.3.1.157 | WP_034614582.1 | -
UAGDP: UDP-N-acetylglucosamine diphosphorylase | N-Acetyl-D-glucosamine 1-phosphate + H+ + UTP -> Diphosphate + UDP-N-acetyl-D-glucosamine | cytosol | 2.7.7.23 | WP_034614582.1 | -
ACGAMT: UDP-N-acetylglucosamine:undecaprenylphosphate N-acetylglucosamine -1-phosphate transferase | UDP-N-acetyl-D-glucosamine + Undecaprenyl phosphate -> UMP + Undecaprenyl diphospho N-acetyl-glucosamine | cytosol | - | WP_034617885.1 | -
ACMAMUT: UDP-N-acetyl-D-mannosaminuronic acid transferase | UDP-N-acetyl-D-mannosaminouronate + Undecaprenyl diphospho N-acetyl-glucosamine -> H+ + UDP + Undecaprenyl-diphospho-N-acetylglucosamine-N-acetylmannosaminuronate | cytosol | 2.4.1.180 | WP_034617865.1 | -
AADDGT: DTDP-N-4-acetamido-4,6-dideoxy-D-galactose transferase | DTDP-4-acetamido-4,6-dideoxy-D-galactose + Undecaprenyl-diphospho-N-acetylglucosamine-N-acetylmannosaminuronate -> DTDP + H+ + Undecaprenyl-diphospho N-acetylglucosamine-N-acetylmannosaminuronate-N-acetamido-4,6-dideoxy-D-galactose | cytosol | 2.4.1.325 | WP_034617868.1 or WP_034617974.1 | -
UAG2E: UDP-N-acetylglucosamine 2-epimerase | UDP-N-acetyl-D-glucosamine <-> UDP-N-acetyl-D-mannosamine | cytosol | 5.1.3.14 | WP_034617879.1 | -
UACMAMO: UDP-N-acetyl-D-mannosamine oxidoreductase | H2O + 2 NAD+ + UDP-N-acetyl-D-mannosamine -> 3 H+ + 2 NADH + UDP-N-acetyl-D-mannosaminouronate | cytosol | 1.1.1.336 | WP_034617976.1 | -
UAGCVT: UDP-N-acetylglucosamine 1-carboxyvinyltransferase | Phosphoenolpyruvate + UDP-N-acetyl-D-glucosamine -> Phosphate + UDP-N-acetyl-3-O-(1-carboxyvinyl)-D-glucosamine | cytosol | 2.5.1.7 | WP_034617029.1 | -
UAPGR: UDP-N-acetylenolpyruvoylglucosamine reductase | H+ + NADPH + UDP-N-acetyl-3-O-(1-carboxyvinyl)-D-glucosamine -> NADP+ + UDP-N-acetylmuramate | cytosol | 1.3.1.98 | WP_034615237.1 | -
UAMAS: UDP-N-acetylmuramoyl-L-alanine synthetase | L-Alanine + ATP + UDP-N-acetylmuramate -> ADP + H+ + Phosphate + UDP-N-acetylmuramoyl-L-alanine | cytosol | 6.3.2.8 | WP_034617070.1 | -
UAMAGS: UDP-N-acetylmuramoyl-L-alanyl-D-glutamate synthetase | ATP + D-Glutamate + UDP-N-acetylmuramoyl-L-alanine -> ADP + H+ + Phosphate + UDP-N-acetylmuramoyl-L-alanyl-D-glutamate | cytosol | 6.3.2.9 | WP_034617078.1 | -
UAAGDS: UDP-N-acetylmuramoyl-L-alanyl-D-glutamyl-meso-2,6-diaminopimelate synthetase | Meso-2,6-Diaminoheptanedioate + ATP + UDP-N-acetylmuramoyl-L-alanyl-D-glutamate -> ADP + H+ + Phosphate + UDP-N-acetylmuramoyl-L-alanyl-D-gamma-glutamyl-meso-2,6-diaminopimelate | cytosol | 6.3.2.13 | WP_034617087.1 | -
G1PTT: Glucose-1-phosphate thymidylyltransferase | DTTP + D-Glucose 1-phosphate + H+ -> DTDPglucose + Diphosphate | cytosol | 2.7.7.24 | WP_034612199.1 | -
TDPGDH: DTDPglucose 4,6-dehydratase | DTDPglucose -> DTDP-4-dehydro-6-deoxy-D-glucose + H2O | cytosol | 4.2.1.46 | WP_034612193.1 or WP_034612202.1 or WP_034612973.1 | -
TDPAGTA: DTDP-4-amino-4,6-dideoxy-D-glucose transaminase | DTDP-4-dehydro-6-deoxy-D-glucose + L-Glutamate -> 2-Oxoglutarate + DTDP-4-amino-4,6-dideoxy-D-galactose | cytosol | 2.6.1.59 | WP_034617873.1 | -
TDPADGAT: DTDP-4-amino-4,6-dideoxy-D-glucose acetyltransferase | Acetyl-CoA + DTDP-4-amino-4,6-dideoxy-D-galactose -> CoA + DTDP-4-acetamido-4,6-dideoxy-D-galactose + H+ | cytosol | 2.3.1.210 | WP_034617876.1 | -
TDPDRE: DTDP-4-dehydrorhamnose 3,5-epimerase | DTDP-4-dehydro-6-deoxy-D-glucose -> DTDP-4-dehydro-6-deoxy-L-mannose | cytosol | 5.1.3.13 | - | -
TDPDRR: DTDP-4-dehydrorhamnose reductase | DTDP-4-dehydro-6-deoxy-L-mannose + H+ + NADPH -> DTDP-L-rhamnose + NADP+ | cytosol | 1.1.1.133 | - | -
GALUi: UTP-glucose-1-phosphate uridylyltransferase (irreversible) | D-Glucose 1-phosphate + H+ + UTP -> Diphosphate + UDPglucose | cytosol | 2.7.7.9 | WP_034612197.1 or WP_034614779.1 | -
GF6PTA: Glutamine-fructose-6-phosphate transaminase | D-Fructose 6-phosphate + L-Glutamine -> D-Glucosamine 6-phosphate + L-Glutamate | cytosol | 2.6.1.16 | WP_034617294.1 | -
PGAMT: Phosphoglucosamine mutase | D-Glucosamine 1-phosphate <-> D-Glucosamine 6-phosphate | cytosol | 5.4.2.10 | WP_034614164.1 | -
GLUR: Glutamate racemase | D-Glutamate <-> L-Glutamate | cytosol | 5.1.1.3 | WP_034617624.1 | -
MI1PP: Myo-inositol 1-phosphatase | H2O + 1D-myo-Inositol 1-phosphate -> Myo-Inositol + Phosphate | cytosol | 3.1.3.25 | WP_034613838.1 | -
PLIPA1: Phospholipase A (phosphatidylglycerol) | H2O + 0.02 Phosphatidylglycerol (Ecoli) -> H+ + 0.36 Hexadecanoate (n-C16:0) + 0.07 Hexadecenoate (n-C16:1) + 0.5 Octadecenoate (n-C18:1) + 0.02 Tetradecanoate (n-C14:0) + 0.05 Tetradecenoate (n-C14:1) + 0.02 Acyl-glycerophosphoglycerol (E.coli) | cytosol | - | - | -
LPLIPA1: Lysophospholipase L (acyl-glycerophosphoglycerol) | H2O + 0.02 Acyl-glycerophosphoglycerol (E.coli) -> Glycerophosphoglycerol + H+ + 0.36 Hexadecanoate (n-C16:0) + 0.07 Hexadecenoate (n-C16:1) + 0.5 Octadecenoate (n-C18:1) + 0.02 Tetradecanoate (n-C14:0) + 0.05 Tetradecenoate (n-C14:1) | cytosol | - | WP_034611908.1 | -
PLIPA2: Phosphlipase A (phosphatidylethanolamine) | H2O + 0.02 Phosphatidylethanolamine (ecoli) -> H+ + 0.36 Hexadecanoate (n-C16:0) + 0.07 Hexadecenoate (n-C16:1) + 0.5 Octadecenoate (n-C18:1) + 0.02 Tetradecanoate (n-C14:0) + 0.05 Tetradecenoate (n-C14:1) + 0.02 Acyl-glycerophosphoethanolamine (E.coli) | cytosol | - | - | -
LPLIPA2: Lysophospholipase L (acyl-glycerophosphoethanolamine) | H2O + 0.02 Acyl-glycerophosphoethanolamine (E.coli) -> Sn-Glycero-3-phosphoethanolamine + H+ + 0.36 Hexadecanoate (n-C16:0) + 0.07 Hexadecenoate (n-C16:1) + 0.5 Octadecenoate (n-C18:1) + 0.02 Tetradecanoate (n-C14:0) + 0.05 Tetradecenoate (n-C14:1) | cytosol | - | WP_034611908.1 | -
UDCPDP: Undecaprenyl-diphosphatase | H2O + Undecaprenyl diphosphate -> H+ + Phosphate + Undecaprenyl phosphate | cytosol | - | WP_034616906.1 | -
UDCPDPpp: Undecaprenyl-diphosphatase (periplasm) | H2O + Undecaprenyl diphosphate -> H+ + Phosphate + Undecaprenyl phosphate | periplasm | - | WP_034616906.1 | -

Genes: WP_034612458.1, WP_034613430.1, WP_034616152.1, WP_034617390.1, WP_034612904.1, WP_034617384.1, WP_034617868.1, WP_034617974.1, WP_034617885.1, WP_034617865.1, WP_084589919.1, WP_034613888.1, WP_052122445.1, WP_034612781.1, WP_034615830.1, WP_034612600.1, WP_034614582.1, WP_034612199.1, WP_034612197.1, WP_034614779.1, WP_034617294.1, WP_034617624.1, WP_034611908.1, WP_034613838.1, WP_034617081.1, WP_034614164.1, WP_034617876.1, WP_034617873.1, WP_034612193.1, WP_034612202.1, WP_034612973.1, WP_034617087.1, WP_034617976.1, WP_034617879.1, WP_034617029.1, WP_034617072.1, WP_034617078.1, WP_034617070.1, WP_034615237.1, WP_034616906.1, WP_034617084.1, WP_052122453.1